MapMan bin: Protein translocation > peroxisome > PEX19 insertion system > PEX3-recruiting component PEX16
Species: Panicum hallii
Database: MapMan bin assignment (PLAZA 5.0)
Identifier: 23.4.2.3
Parent bin: Protein translocation > peroxisome > PEX19 insertion system

Genes assigned to this bin (1):
- Pahal.1G018300
